Organism: Pelagerythrobacter aerophilus. Proteins placed by automatic annotation (unreviewed entries).

Member: enoyl-[acyl-carrier-protein] reductase (NADH) (EC 1.3.1.9). Genes: fabI (D2V04_01545, A0A418NLL1)
  a 2,3-saturated acyl-[ACP] + NAD(+) = a (2E)-enoyl-[ACP] + NADH + H(+) [RHEA:10240]
Member: beta-ketoacyl-[acyl-carrier-protein] synthase III (EC 2.3.1.180). Genes: fabH (D2V04_11220, A0A418NEM9)
  malonyl-[ACP] + acetyl-CoA + H(+) = 3-oxobutanoyl-[ACP] + CO2 + CoA [RHEA:12080]
Member: 3-oxoacyl-[acyl-carrier-protein] reductase (EC 1.1.1.100). Genes: fabG (D2V04_00565, A0A418NMK1)
  a (3R)-hydroxyacyl-[ACP] + NADP(+) = a 3-oxoacyl-[ACP] + NADPH + H(+) [RHEA:17397]
Member: beta-ketoacyl-[acyl-carrier-protein] synthase I (EC 2.3.1.41); beta-ketoacyl-[acyl-carrier-protein] synthase II (EC 2.3.1.179). Genes: fabF (D2V04_07000, A0A418NK07)
  a fatty acyl-[ACP] + malonyl-[ACP] + H(+) = a 3-oxoacyl-[ACP] + holo-[ACP] + CO2 [RHEA:22836]
  (9Z)-hexadecenoyl-[ACP] + malonyl-[ACP] + H(+) = 3-oxo-(11Z)-octadecenoyl-[ACP] + holo-[ACP] + CO2 [RHEA:55040]
Other members. Genes: acpP (D2V04_07005, A0A418NK43), D2V04_00400 (A0A418NM60)

Pathway: fatty acid biosynthesis (lipid metabolism) in Pelagerythrobacter aerophilus.
